Lipopolysaccharide biosynthesis in Pseudoduganella armeniaca

Class: Bacterial outer membrane biogenesis. Proteins placed by automatic annotation (unreviewed entries).

Member: 3-deoxy-8-phosphooctulonate synthase (EC 2.5.1.55). Genes: kdsA (C9I28_22230, A0A2R4CEK6)
  D-arabinose 5-phosphate + phosphoenolpyruvate + H2O = 3-deoxy-alpha-D-manno-2-octulosonate-8-phosphate + phosphate [RHEA:14053]
